MapMan bin: Protein homeostasis > ubiquitin-proteasome system > ubiquitin-fold protein conjugation > Cullin-based ubiquitylation complexes > CUL3-BTB E3 ubiquitin ligase complexes > BTB/POZ substrate adaptor activities > substrate adaptor (NPY)
Species: Triticum aestivum
Database: MapMan bin assignment (PLAZA 5.0)
Identifier: 19.2.2.8.2.2.8
Parent bin: Protein homeostasis > ubiquitin-proteasome system > ubiquitin-fold protein conjugation > Cullin-based ubiquitylation complexes > CUL3-BTB E3 ubiquitin ligase complexes > BTB/POZ substrate adaptor activities

Genes assigned to this bin (14):
LOC123085006, LOC123091133, LOC123093061, LOC123096136, LOC123098342, LOC123102405, LOC123103859, LOC123110577, LOC123112088, LOC123119602, LOC123121618, LOC123150285, LOC123158014, LOC123166180
